Gut microbiome atlas model msp_0869: Fatty Acid Degradation
Organism: unclassified Acidaminococcaceae (metagenomic species pangenome msp_0869)
10 reactions.
The model file names no subsystems; reactions are grouped by the subsystem or pathway that their identifiers have in BiGG, VMH, KEGG or MetaCyc, so a group may be only a fragment of its pathway.

reaction | equation | compartment | EC | gene rule | PMID
Acetyl-CoA:acetyl-CoA C-acetyltransferase | CoA + Acetoacetyl-CoA → 2 Acetyl-CoA | cytosol | 2.3.1.16, 2.3.1.9 | - | -
Butanoyl-CoA:oxygen 2-oxidoreductase | Crotonyl-CoA + FADH2 → FAD + Butyryl-CoA | cytosol | 1.3.3.6, 1.3.99.2, 1.3.99.3, 1.3.99.- | - | -
Palmitoyl-CoA:oxygen 2-oxidoreductase | FADH2 + (2E)-Hexadecenoyl-CoA → FAD + Palmitoyl-CoA | cytosol | 1.3.3.6, 1.3.99.3, 1.3.99.13, 1.3.99.- | - | -
Octanoyl-CoA:oxygen 2-oxidoreductase | FADH2 + (2E)-Octenoyl-CoA → FAD + Octanoyl-CoA | cytosol | 1.3.3.6, 1.3.99.3, 1.3.99.13, 1.3.99.- | - | -
Lauroyl-CoA:(acceptor) 2,3-oxidoreductase | FADH2 + (2E)-Dodecenoyl-CoA → FAD + Lauroyl-CoA | cytosol | 1.3.3.6, 1.3.99.3, 1.3.99.13, 1.3.99.- | - | -
Tetradecanoyl-CoA:(acceptor) 2,3-oxidoreductase | FADH2 + (2E)-Tetradecenoyl-CoA → FAD + Myristoyl-CoA | cytosol | 1.3.3.6, 1.3.99.3, 1.3.99.13, 1.3.99.- | - | -
Hexanoyl-CoA:(acceptor) 2,3-oxidoreductase | FADH2 + (2E)-Hexenoyl-CoA → FAD + Hexanoyl-CoA | cytosol | 1.3.3.6, 1.3.99.2, 1.3.99.3, 1.3.99.13, 1.3.99.- | - | -
Decanoyl-CoA:(acceptor) 2,3-oxidoreductase | FADH2 + (2E)-Decenoyl-CoA → FAD + Decanoyl-CoA | cytosol | 1.3.3.6, 1.3.99.3, 1.3.99.13, 1.3.99.- | - | -
primary_alcohol:NAD+ oxidoreductase | NADH + H+ + RCHO → NAD + 1-Alcohol | cytosol | 1.1.1.1, 1.1.1.71 | - | -
Rubredoxin:NAD+ oxidoreductase | NAD + Reduced rubredoxin ⇌ NADH + H+ + Oxidized rubredoxin | cytosol | 1.18.1.1, 1.18.1.4 | - | -